Tricarboxylic acid cycle in Crotalus horridus

Class: Carbohydrate metabolism. Proteins placed by automatic annotation (unreviewed entries).

Sub-pathway: (S)-malate from fumarate
Step 1 of 1: fumarate hydratase (EC 4.2.1.2). Genes: T1E570
  (S)-malate = fumarate + H2O [RHEA:12460]

Sub-pathway: isocitrate from oxaloacetate
Step 1 of 2: citrate synthase (unknown stereospecificity) (EC 2.3.3.16); citrate (Si)-synthase (EC 2.3.3.1). Genes: T1E6X7
  oxaloacetate + acetyl-CoA + H2O = citrate + CoA + H(+) [RHEA:16845]

Sub-pathway: succinate from succinyl-CoA (ligase route)
Step 1 of 1: succinate--CoA ligase (ADP-forming) (EC 6.2.1.5). Genes: SUCLA2 (T1DII3)
  succinate + ATP + CoA = succinyl-CoA + ADP + phosphate [RHEA:17661]
Step 1 of 1: succinate--CoA ligase (ADP-forming) (EC 6.2.1.5); succinate--CoA ligase (GDP-forming) (EC 6.2.1.4). Genes: SUCLG1 (T1E4P9)
  succinate + ATP + CoA = succinyl-CoA + ADP + phosphate [RHEA:17661]
  GTP + succinate + CoA = succinyl-CoA + GDP + phosphate [RHEA:22120]
